Organism: Salvia bowleyana
Source: MapMan bin assignment (PLAZA 5.0)

Genes assigned to this bin (6):
SalBow1G4675, SalBow2G1532, SalBow3G3772, SalBow6G3233, SalBow8G0020, SalBow8G4908

MapMan bin: Phytohormone action > abscisic acid > perception and signalling > receptor activities > recruitment factor (CAR)
Identifier: 11.1.2.1.2
Parent bin: Phytohormone action > abscisic acid > perception and signalling > receptor activities
